Target: Tlr7
Organism: Mus musculus (translated from human by orthology)
Identifier: P58681
Protein name: Toll-like receptor 7

Regulation collected from pathway and interaction resources:
Hsp90b1 (Endoplasmin) acts on Tlr7 [CellTalkDB, Fantom5, Reactome, iTALK; PMID 32196115]
Irak4 (Interleukin-1 receptor-associated kinase 4) acts on Tlr7 [CellTalkDB, Reactome; PMID 32196115]
Tlr8 (Toll-like receptor 8) inhibits Tlr7 [InnateDB, Wang; PMID 17040905]
Signalling regulators without a cited paper, each inhibits Tlr7: Tlr9 [Wang]
Nfkb1 (Nuclear factor NF-kappa-B p105 subunit) induces transcription of Tlr7 [ENCODE-distal, TRRUST, DoRothEA confidence D; PMID 16423052, 20658750]
Rela (Transcription factor p65) induces transcription of Tlr7 [TRRUST, DoRothEA confidence D; PMID 16423052, 20658750]
E2f4 (Transcription factor E2F4) regulates transcription of Tlr7 [HTRIdb; PMID 17531812]
Binding partners, no direction known: Tollip [Cui2007, Wang]